# Protein biosynthesis > translation elongation > eEF2 mRNA-translocation factor activity > regulatory eEF2 diphthamide-modification > diphthine methyl ester synthase (DPH5)

Organism: Hordeum vulgare
Source: MapMan bin assignment (PLAZA 5.0)

Genes assigned to this bin (1):
- Horvu_MOREX_5H01G279300

Identifier: 17.5.2.2.5
Parent bin: Protein biosynthesis > translation elongation > eEF2 mRNA-translocation factor activity > regulatory eEF2 diphthamide-modification
